Organism: Lentzea flaviverrucosa. Proteins placed by automatic annotation (unreviewed entries).

Member: beta-ketoacyl-[acyl-carrier-protein] synthase III (EC 2.3.1.180). Genes: fabH (SAMN05216195_101492, A0A1H9BIA6), fabH (SAMN05216195_102757, A0A1H9H3S9), fabH (SAMN05216195_103567, A0A1H9KEZ6), fabH (SAMN05216195_115150, A0A1H9XJW2)
  malonyl-[ACP] + acetyl-CoA + H(+) = 3-oxobutanoyl-[ACP] + CO2 + CoA [RHEA:12080]
Member: beta-ketoacyl-[acyl-carrier-protein] synthase I (EC 2.3.1.41); beta-ketoacyl-[acyl-carrier-protein] synthase II (EC 2.3.1.179). Genes: SAMN05216195_115148 (A0A1H9XK31)
  a fatty acyl-[ACP] + malonyl-[ACP] + H(+) = a 3-oxoacyl-[ACP] + holo-[ACP] + CO2 [RHEA:22836]
  (9Z)-hexadecenoyl-[ACP] + malonyl-[ACP] + H(+) = 3-oxo-(11Z)-octadecenoyl-[ACP] + holo-[ACP] + CO2 [RHEA:55040]
Other members. Genes: acpP (SAMN05216195_115149, A0A1H9XK71)

Pathway: fatty acid biosynthesis (lipid metabolism) in Lentzea flaviverrucosa.
